Pathway: Galactose metabolism - Bordetella bronchialis
KEGG pathway bbro00052
Organism: Bordetella bronchialis (Prokaryotes > Bacteria > Betaproteobacteria > Bordetella)
Derived from the reference map by orthology, which does not show that the pathway is active here.
Class: Metabolism > Carbohydrate metabolism

Galactonate degradation, De Ley-Doudoroff pathway, galactonate => glycerate-3P (module M00552, complete in this genome):
1. D-Galactonate => 2-Dehydro-3-deoxy-D-galactonate. D-Galactonate <=> 2-Dehydro-3-deoxy-D-galactonate + H2O (R03033, EC 4.2.1.6). Catalysed by galactonate dehydratase: BAU06_10465, BAU06_02120.
2. 2-Dehydro-3-deoxy-D-galactonate => 2-Dehydro-3-deoxy-6-phospho-D-galactonate. ATP + 2-Dehydro-3-deoxy-D-galactonate <=> ADP + 2-Dehydro-3-deoxy-6-phospho-D-galactonate (R03387, EC 2.7.1.58). Catalysed by 2-dehydro-3-deoxygalactonokinase: BAU06_02130.
3. 2-Dehydro-3-deoxy-6-phospho-D-galactonate => D-Glyceraldehyde 3-phosphate. 2-Dehydro-3-deoxy-6-phospho-D-galactonate <=> Pyruvate + D-Glyceraldehyde 3-phosphate (R01064, EC 4.1.2.21). Catalysed by 2-dehydro-3-deoxyphosphogalactonate aldolase: BAU06_02125.
4. D-Glyceraldehyde 3-phosphate => 3-Phospho-D-glyceroyl phosphate. D-Glyceraldehyde 3-phosphate + Orthophosphate + NAD+ <=> 3-Phospho-D-glyceroyl phosphate + NADH + H+ (R01061, EC 1.2.1.12). Catalysed by glyceraldehyde 3-phosphate dehydrogenase (phosphorylating): BAU06_04915.
5. 3-Phospho-D-glyceroyl phosphate => 3-Phospho-D-glycerate. ATP + 3-Phospho-D-glycerate <=> ADP + 3-Phospho-D-glyceroyl phosphate (R01512, EC 2.7.2.3). Catalysed by phosphoglycerate kinase: BAU06_04920.

UDP-Galf biosynthesis, UDP-Glc => UDP-Galf (module M01004, complete in this genome):
1. UDP-glucose <=> UDP-alpha-D-galactose (R00291, EC 5.1.3.2). Catalysed by UDP-glucose 4-epimerase: BAU06_24765, BAU06_07555.
2. UDP-alpha-D-galactose <=> UDP-alpha-D-galactofuranose (R00505, EC 5.4.99.9). Catalysed by UDP-galactopyranose mutase: BAU06_12950.

Further reactions:
- D-Galactose <=> alpha-D-Galactose (R10619, EC 5.1.3.3). Catalysed by aldose 1-epimerase: BAU06_05625.
- Galactitol => D-Tagatose. Galactitol + NAD+ <=> D-Tagatose + NADH + H+ (R02928, EC 1.1.1.16). Catalysed by galactitol 2-dehydrogenase / sorbitol dehydrogenase: BAU06_25235.
- D-Glucose 1-phosphate <=> UDP-glucose. UTP + D-Glucose 1-phosphate <=> Diphosphate + UDP-glucose (R00289, EC 2.7.7.9). Catalysed by UTP--glucose-1-phosphate uridylyltransferase: BAU06_05525.
- D-Glucose 1-phosphate <=> alpha-D-Glucose 6-phosphate (R00959, EC 5.4.2.2). Catalysed by phosphomannomutase / phosphoglucomutase: BAU06_02580, BAU06_07550.

Compounds on the reference map, across all species:
UDP-glucose; D-Glucose; UDP-alpha-D-galactose; D-Fructose 6-phosphate; Sucrose; D-Fructose; D-Glucose 1-phosphate; Glycerone phosphate; Glycerol; D-Glyceraldehyde 3-phosphate; D-Galactose; myo-Inositol; D-Mannose; Lactose; alpha-D-Glucose; alpha-D-Galactose 1-phosphate; Raffinose; D-Glyceraldehyde; alpha-D-Glucose 6-phosphate; D-Sorbitol; D-Tagatose; D-Galactonate; alpha-D-Galactose; D-Tagatose 6-phosphate; D-Galactose 6-phosphate; N-Acetyl-D-galactosamine; 2-Dehydro-3-deoxy-D-galactonate; alpha-D-Galactosyl-(1->3)-1D-myo-inositol; 2-Dehydro-3-deoxy-6-phospho-D-galactonate; Stachyose; Galactitol; D-Galactosamine; D-Galactono-1,5-lactone; D-Galactono-1,4-lactone; UDP-alpha-D-galactofuranose; D-Tagatose 1,6-bisphosphate; Lactose 6'-phosphate; Melibiitol; Epimelibiose; 3-beta-D-Galactosyl-sn-glycerol; Melibiose; D-Gal alpha 1->6D-Gal alpha 1->6D-Glucose; Galactan; Galactitol 1-phosphate; N-Acetyl-D-galactosamine 6-phosphate; D-Galactosamine 6-phosphate

Modules complete in this genome:
- Galactonate degradation, De Ley-Doudoroff pathway, galactonate => glycerate-3P (M00552)
- UDP-Galf biosynthesis, UDP-Glc => UDP-Galf (M01004)

Related pathways:
- Glycolysis / Gluconeogenesis; Pentose phosphate pathway; Pentose and glucuronate interconversions; Fructose and mannose metabolism; Amino sugar and nucleotide sugar metabolism
